Threonine biosynthesis in Deferribacteraceae bacterium V6Fe1

Genome GCA_022813675.1 (Deferribacterota); 1 of 3 orthologous groups present.

- ThrC, Threonine synthase (COG0498; EC 4.2.3.1): DSN97_02325 (UOD35195.1, 365 aa), DSN97_03835 (UOD35471.1, 457 aa)
Not found in this genome: ThrB (COG0083), SrkA (COG2334)
